N-acetylmuramate degradation in Streptomyces mangrovi

Class: Amino-sugar metabolism. Proteins placed by automatic annotation (unreviewed entries).

Member: N-acetylmuramic acid 6-phosphate etherase (EC 4.2.1.126). Genes: murQ (SAMN05192584_101378, A0A1I3UAP5)
  N-acetyl-D-muramate 6-phosphate + H2O = N-acetyl-D-glucosamine 6-phosphate + (R)-lactate [RHEA:26410]
